Organism: Oryza sativa japonica
Source: OryzaCyc PMN 17 (computationally predicted pathway/genome database)

Steps:
1. L-aspartate + ATP => L-aspartyl-4-phosphate + ADP (EC 2.7.2.4)
   enzyme: aspartate kinase, encoded by Os03g0850400, Os01g0927900, Os09g0294000, Os08g0342400, Os07g0300900
2. L-aspartyl-4-phosphate + NADPH + H+ <=> L-aspartate 4-semialdehyde + phosphate + NADP+ (EC 1.2.1.11)
   enzyme: aspartate-semialdehyde dehydrogenase, encoded by Os03g0760700
3. L-aspartate 4-semialdehyde + NAD(P)H + H+ => L-homoserine + NAD(P)+ (EC 1.1.1.3)
   enzyme: homoserine dehydrogenase, encoded by Os12g0125400, Os09g0294000, Os11g0128800, Os08g0342400

Genes (8): Os03g0850400, Os01g0927900, Os09g0294000, Os08g0342400, Os07g0300900, Os03g0760700, Os12g0125400, Os11g0128800

This is the pathway L-homoserine biosynthesis

Identifier: HOMOSERSYN-PWY
Pathway class: Other Amino Acid Biosynthesis
Part of: superpathway of L-threonine biosynthesis; superpathway of L-lysine, L-threonine and L-methionine biosynthesis II; superpathway of L-isoleucine biosynthesis I
Linked pathways: L-aspartate -> L-aspartate biosynthesis

Summary:
Supporting evidence for this pathway in Oryza sativa Japonica Group: This pathway is on the list of Common Viridiplantae Pathways (CVP) generated for the COMET project, which includes pathways that are thought to be present in all or most Viridiplantae species including algae. All UPP pathways are automatically imported into databases regardless of Pathologic predictions. Summary from MetaCyc: The homoserine biosynthesis pathway is a three-step pathway that converts L-aspartate into homoserine. Some of the enzymes that catalyze the first step in this pathway are bifunctional, also serving to catalyze the final step in the pathway. The final product of this pathway, homoserine, feeds into biosynthetic pathways for both threonine and methionine. Fittingly, this pathway is regulated by the outputs of both of those pathways. metL is repressed by abundant methionine. thrA is regulated by threonine- and isoleucine-dependent attenuation, and both the aspartate kinase and homoserine dehydrogenase activities of ThrA are inhibited by threonine. The middle enzymatic activity, aspartate semialdehyde dehydrogenase, is subject to some form of repression by both methionine and threonine.
